Organism: Aquimarina algiphila. Proteins placed by automatic annotation (unreviewed entries).

Sub-pathway: AMP from ADP
Step 1 of 1: adenylate kinase (EC 2.7.4.3). Genes: adk (FOF46_30080, A0A554VAI8), adk (FOF46_02230, A0A554VR33)
  AMP + ATP = 2 ADP [RHEA:12973]

Sub-pathway: AMP from adenine
Step 1 of 1: adenine phosphoribosyltransferase (EC 2.4.2.7). Genes: apt (FOF46_22895, A0A554VEG9)
  AMP + diphosphate = 5-phospho-alpha-D-ribose 1-diphosphate + adenine [RHEA:16609]

Pathway: AMP biosynthesis via salvage pathway (purine metabolism) in Aquimarina algiphila.
